L-homocysteine biosynthesis in Phytophthora cactorum

Class: Amino-acid biosynthesis. Proteins placed by automatic annotation (unreviewed entries).

Sub-pathway: L-homocysteine from S-adenosyl-L-homocysteine
Step 1 of 1: adenosylhomocysteinase (EC 3.13.2.1). Genes: PC110_g3601 (A0A329STM0)
  S-adenosyl-L-homocysteine + H2O = L-homocysteine + adenosine [RHEA:21708]
